L-phenylalanine biosynthesis in Sphingomonas endophytica

Class: Amino-acid biosynthesis. Proteins placed by automatic annotation (unreviewed entries).

Sub-pathway: phenylpyruvate from prephenate
Step 1 of 1: prephenate dehydratase (EC 4.2.1.51). Genes: NS334_12665 (A0A147HZB4)
  prephenate + H(+) = 3-phenylpyruvate + CO2 + H2O [RHEA:21648]
